# Cell cycle organisation > DNA replication > elongation > DNA polymerase alpha complex > replication fork tethering component POLA2

Organism: Tarenaya hassleriana
Source: MapMan bin assignment (PLAZA 5.0)

Genes assigned to this bin (1):
- THA.LOC104807895

Identifier: 13.2.3.1.2
Parent bin: Cell cycle organisation > DNA replication > elongation > DNA polymerase alpha complex
